Urea degradation in Chondromyces apiculatus DSM 436

Class: Nitrogen metabolism. Proteins placed by automatic annotation (unreviewed entries).

Sub-pathway: CO(2) and NH(3) from urea (urease route)
Step 1 of 1: urease (EC 3.5.1.5). Genes: ureB (CAP_8857, A0A017SVK1)
  urea + 2 H2O + H(+) = hydrogencarbonate + 2 NH4(+) [RHEA:20557]

Not placed at a step:
Other members. Genes: CAP_1390 (A0A017SUY6)
